One subsystem of ecModel (Yeast-Species-GEMs, ec_Kluyveromyces_marxianus_GEM), a genome-scale metabolic model of Kluyveromyces marxianus: 887 reactions and 268 genes (part 1 of 6).

- 2-dehydropantoate + H+ + NADPH => (R)-pantoate + NADP(+) in the cytoplasm. 2-dehydropantoate 2-reductase (EC 1.1.1.169), encoded by PAN5.
- (R)-pantoate + ATP + beta-alanine => (R)-pantothenate + AMP + diphosphate + H+ in the cytoplasm. pantothenate synthase (EC 6.3.2.1), encoded by PAN6.
- acetaldehyde + H2O + NADP(+) => acetate + 2 H+ + NADPH in the cytoplasm. aldehyde dehydrogenase (acetaldehyde, NADP) (EC 1.2.1.4), encoded by ALD6.
- acetate + ATP + CoA + 2.9551e-08 prot_W0T8F1 => acetyl-CoA + AMP + diphosphate in the cytoplasm. acetyl-CoA synthetase (No1), encoded by ACS1.
- 3-methyl-2-oxobutanoate + acetyl-CoA + H2O => 2-isopropylmalate + CoA + H+ in the cytoplasm. 2-isopropylmalate synthase (EC 2.3.3.13), encoded by LEU4 or LEU9.
- 2-isopropylmalate + 2.9965e-05 prot_W0TCR6 => 2-isopropylmaleic acid + H2O in the cytoplasm. 2-isopropylmalate hydratase (reversible) (No1), encoded by LEU1.
- 2-isopropylmaleic acid + H2O + 2.9965e-05 prot_W0TCR6 => 2-isopropylmalate in the cytoplasm. 2-isopropylmalate hydratase (No1), encoded by LEU1.
- 2-isopropylmaleic acid + H2O + 2.9965e-05 prot_W0TCR6 => (2R,3S)-3-isopropylmalate in the cytoplasm. 3-isopropylmalate dehydratase (reversible) (No1), encoded by LEU1.
- (2R,3S)-3-isopropylmalate + 2.9965e-05 prot_W0TCR6 => 2-isopropylmaleic acid + H2O in the cytoplasm. 3-isopropylmalate dehydratase (No1), encoded by LEU1.
- (2R,3S)-3-isopropylmalate + NAD + 3.0694e-05 prot_W0T818 => (2S)-2-isopropyl-3-oxosuccinate + H+ + NADH in the cytoplasm. 3-isopropylmalate dehydrogenase (No1), encoded by LEU2.
- (2S)-2-isopropyl-3-oxosuccinate + H+ => 4-methyl-2-oxopentanoate + CO2 in the cytoplasm. 2-oxo-4-methyl-3-carboxypentanoate decarboxylation (EC 2.6.1.42), encoded by BAT2.
- 4-methyl-2-oxopentanoate + H+ => 3-methylbutanal + CO2 in the cytoplasm. 4-methyl-2-oxopentanoate decarboxylase (EC 4.1.1.-), encoded by THI3.
- 3-methylbutanal + H+ + NADPH => isoamylol + NADP(+) in the cytoplasm. aldehyde dehydrogenase (isoamyl alcohol, NADP) (EC 1.1.1.2), encoded by ADH7 or ADH6.
- H2O + indol-3-ylacetaldehyde + NADP(+) => 2 H+ + indole-3-acetate + NADPH in the cytoplasm. aldehyde dehydrogenase (indole-3-acetaldehyde, NADP) (EC 1.2.1.4), encoded by ALD6.
- isocitrate + NADP(+) => 2-oxoglutarate + CO2 + NADPH in the cytoplasm. isocitrate dehydrogenase (NADP) (EC 1.1.1.42), encoded by IDP2.
- 2-oxoglutarate + H+ + L-glutamine + NADH => 2 L-glutamate + NAD in the cytoplasm. glutamate synthase (NADH2) (EC 1.4.1.14), encoded by GLT1.
- 2-oxoadipic acid + L-glutamate => 2-oxoglutarate + L-2-aminoadipate in the cytoplasm. 2-aminoadipate transaminase (EC 2.6.1.39, 2.6.1.57, 2.6.1.7), encoded by YER152C or ARO8 or BNA3.
- 2-oxoglutarate + L-isoleucine => (S)-3-methyl-2-oxopentanoate + L-glutamate in the cytoplasm. isoleucine transaminase (EC 2.6.1.42), encoded by BAT2.
- (S)-3-methyl-2-oxopentanoate + H+ => 2-methylbutanal + CO2 in the cytoplasm. 3-methyl-2-oxopentanoate decarboxylase (EC 4.1.1.-, 4.1.1.1, 4.1.1.43, 4.1.1.74), encoded by THI3 or PDC6 or PDC1 or PDC5.
- 2-methylbutanal + H+ + NADPH => 2-methylbutanol + NADP(+) in the cytoplasm. aldehyde dehydrogenase (2-methylbutanol, NADP) (EC 1.1.1.-, 1.1.1.2), encoded by ADH7 or YPR1 or ADH6.
- D-glucose 6-phosphate + NADP(+) + 3.3467e-06 prot_W0TCY6 => 6-O-phosphono-D-glucono-1,5-lactone + H+ + NADPH in the cytoplasm. glucose 6-phosphate dehydrogenase (No1), encoded by ZWF1.
- 6-O-phosphono-D-glucono-1,5-lactone + H2O => 6-phospho-D-gluconate + H+ in the cytoplasm. 6-phosphogluconolactonase (EC 3.1.1.31), encoded by SOL4 or SOL3.
- 6-phospho-D-gluconate + NADP(+) + 3.8052e-06 prot_W0T3V9 => CO2 + D-ribulose 5-phosphate + NADPH in the cytoplasm. phosphogluconate dehydrogenase (No1), encoded by GND2.
- D-ribulose 5-phosphate => ribose-5-phosphate in the cytoplasm. ribose-5-phosphate isomerase (EC 5.3.1.6), encoded by RKI1.
- ATP + ribose-5-phosphate => AMP + H+ + PRPP in the cytoplasm. phosphoribosylpyrophosphate synthetase (EC 2.7.6.1), encoded by (PRS1 and PRS2) or (PRS1 and PRS3) or (PRS1 and PRS4) or (PRS2 and PRS5) or (PRS4 and PRS5).
- anthranilate + PRPP => diphosphate + N-(5-phospho-beta-D-ribosyl)anthranilate in the cytoplasm. anthranilate phosphoribosyltransferase (EC 2.4.2.18), encoded by TRP4.
- N-(5-phospho-beta-D-ribosyl)anthranilate => 1-(2-carboxyphenylamino)-1-deoxy-D-ribulose 5-phosphate in the cytoplasm. phosphoribosylanthranilate isomerase (EC 5.3.1.24), encoded by TRP1.
- 1-(2-carboxyphenylamino)-1-deoxy-D-ribulose 5-phosphate + H+ => 1-C-(indol-3-yl)glycerol 3-phosphate + CO2 + H2O in the cytoplasm. indole-3-glycerol-phosphate synthase (EC 4.1.1.48, 4.1.3.27), encoded by TRP3.
- 1-C-(indol-3-yl)glycerol 3-phosphate + L-serine + 0.012456 prot_W0T8T6 => glyceraldehyde 3-phosphate + H2O + L-tryptophan in the cytoplasm. tryptophan synthase (indoleglycerol phosphate) (No1), encoded by TRP5.
- glyceraldehyde 3-phosphate + NAD + phosphate + 9.5785e-06 prot_W0TG93 => 1,3-bisphospho-D-glycerate + H+ + NADH in the cytoplasm. glyceraldehyde-3-phosphate dehydrogenase (No1), no gene assigned.
- 1,3-bisphospho-D-glycerate + 5.2411e-07 prot_W0T6W1 => 2,3-bisphospho-D-glyceric acid + H+ in the cytoplasm. diphosphoglyceromutase (No1), encoded by GPM1.
- 2,3-bisphospho-D-glyceric acid + H+ + 5.2411e-07 prot_W0T6W1 => 1,3-bisphospho-D-glycerate in the cytoplasm. diphosphoglyceromutase (reversible) (No1), encoded by GPM1.
- 1,3-bisphospho-D-glycerate + ADP + 2.8842e-07 prot_W0T3H5 => 3-phosphonato-D-glycerate(3-) + ATP in the cytoplasm. phosphoglycerate kinase (No1), encoded by PGK1.
- 3-phosphonato-D-glycerate(3-) => pmet_r_0893 in the cytoplasm. phosphoglycerate mutase (arm), encoded by YOR283W or GPM1.
- pmet_r_0893 + 5.2411e-07 prot_W0T550 => 2-phospho-D-glyceric acid in the cytoplasm. phosphoglycerate mutase (No1), encoded by YOR283W.
- 2-phospho-D-glyceric acid => H2O + phosphoenolpyruvate in the cytoplasm. enolase (EC 4.2.1.11), encoded by ERR2 or ENO1 or ENO2 or ERR3 or ERR1.
- H2O + phosphoenolpyruvate => 2-phospho-D-glyceric acid in the cytoplasm. enolase (reversible) (EC 4.2.1.11), encoded by ERR2 or ENO1 or ENO2 or ERR3 or ERR1.
- 2-phospho-D-glyceric acid => pmet_r_0893_REV in the cytoplasm. phosphoglycerate mutase (reversible) (arm), encoded by YOR283W or GPM1.
- 5.2411e-07 prot_W0T550 + pmet_r_0893_REV => 3-phosphonato-D-glycerate(3-) in the cytoplasm. phosphoglycerate mutase (reversible) (No1), encoded by YOR283W.
- 3-phosphonato-D-glycerate(3-) + ATP + 7.8468e-07 prot_W0T3H5 => 1,3-bisphospho-D-glycerate + ADP in the cytoplasm. phosphoglycerate kinase (reversible) (No1), encoded by PGK1.
- 1,3-bisphospho-D-glycerate + H+ + NADH + 3.7742e-06 prot_W0TG93 => glyceraldehyde 3-phosphate + NAD + phosphate in the cytoplasm. glyceraldehyde-3-phosphate dehydrogenase (reversible) (No1), no gene assigned.
- glyceraldehyde 3-phosphate + sedoheptulose 7-phosphate + 2.1368e-05 prot_W0TCV6 => D-erythrose 4-phosphate + D-fructose 6-phosphate in the cytoplasm. transaldolase (No1), encoded by TAL1.
- D-erythrose 4-phosphate + H2O + phosphoenolpyruvate + 2.2769e-06 prot_W0TBD2 => 7-phospho-2-dehydro-3-deoxy-D-arabino-heptonic acid + phosphate in the cytoplasm. 3-deoxy-D-arabino-heptulosonate 7-phosphate synthetase (No1), encoded by ARO3.
- 7-phospho-2-dehydro-3-deoxy-D-arabino-heptonic acid + 8.9606e-07 prot_W0T9T0 => 3-dehydroquinate + phosphate in the cytoplasm. 3-dehydroquinate synthase (No1), encoded by ARO1.
- 3-dehydroquinate + 8.9606e-07 prot_W0T9T0 => 3-dehydroshikimate + H2O in the cytoplasm. 3-dehydroquinate dehydratase (No1), encoded by ARO1.
- 3-dehydroshikimate + H+ + NADPH + 2.898e-06 prot_W0T9T0 => NADP(+) + shikimate in the cytoplasm. shikimate dehydrogenase (No1), encoded by ARO1.
- NADP(+) + prephenate + 1.0562e-05 prot_W0T6M2 => 3-(4-hydroxyphenyl)pyruvate + CO2 + NADPH in the cytoplasm. prephenate dehydrogenase (NADP) (No1), encoded by TYR1.
- 3-(4-hydroxyphenyl)pyruvate + L-glutamate => 2-oxoglutarate + L-tyrosine in the cytoplasm. tyrosine transaminase (EC 2.6.1.39, 2.6.1.57), encoded by ARO8.
- 2-oxoglutarate + erythro-4-hydroxy-L-glutamic acid => 4-hydroxy-2-oxoglutarate + L-glutamate in the cytoplasm. L-erythro-4-hydroxyglutamate:2-oxoglutarate aminotransferase (EC 2.6.1.1), encoded by AAT2.
- ATP + L-glutamate + tRNA(Glu) => AMP + diphosphate + Glu-tRNA(Glu) in the cytoplasm. glutamyl-tRNA synthetase (EC 6.1.1.17), encoded by GUS1.
- 3-(imidazol-4-yl)-2-oxopropyl dihydrogen phosphate + L-glutamate => 2-oxoglutarate + L-histidinol phosphate in the cytoplasm. histidinol-phosphate transaminase (EC 2.6.1.9), encoded by HIS5.
- 2-oxoglutarate + L-leucine => 4-methyl-2-oxopentanoate + L-glutamate in the cytoplasm. leucine transaminase (EC 2.6.1.42), encoded by BAT2.
- 4-methyl-2-oxopentanoate + L-glutamate => 2-oxoglutarate + L-leucine in the cytoplasm. leucine transaminase (reversible) (EC 2.6.1.42), encoded by BAT2.
- 2-oxoglutarate + L-phenylalanine => keto-phenylpyruvate + L-glutamate in the cytoplasm. phenylalanine transaminase (EC 2.6.1.39, 2.6.1.57), encoded by ARO8.
- keto-phenylpyruvate + L-tryptophan => indole-3-pyruvate + L-phenylalanine in the cytoplasm. tryptophan transaminase (EC 2.6.1.57, 2.6.1.7), encoded by ARO9.
- H+ + indole-3-pyruvate => CO2 + indol-3-ylacetaldehyde in the cytoplasm. indole-3-pyruvate decarboxylase (EC 4.1.1.-, 4.1.1.1, 4.1.1.43, 4.1.1.74), encoded by PDC6 or PDC1 or PDC5.
- H+ + indol-3-ylacetaldehyde + NADH + 8.0515e-06 prot_W0TFU0 => NAD + tryptophol in the cytoplasm. aldehyde dehydrogenase (tryptophol, NAD) (No1), encoded by SFA1.
- L-phenylalanine + pyruvate => keto-phenylpyruvate + L-alanine in the cytoplasm. phenylalanine transaminase (EC 2.6.1.57, 2.6.1.7), encoded by ARO9.
- keto-phenylpyruvate + L-glutamate => 2-oxoglutarate + L-phenylalanine in the cytoplasm. phenylalanine transaminase (reversible) (EC 2.6.1.39, 2.6.1.57), encoded by ARO8.
- 2-oxoglutarate + L-tryptophan => indole-3-pyruvate + L-glutamate in the cytoplasm. tryptophan transaminase (EC 2.6.1.39, 2.6.1.57), encoded by ARO8.
- H+ + L-allysine + L-glutamate + NADPH => H2O + L-saccharopine + NADP(+) in the cytoplasm. saccharopine dehydrogenase (NADP, L-glutamate forming) (EC 1.5.1.10), encoded by LYS9.
- H2O + L-saccharopine + NAD + 1.4775e-05 prot_W0T9U4 => 2-oxoglutarate + H+ + L-lysine + NADH in the cytoplasm. saccharopine dehydrogenase (NAD, L-lysine forming) (No1), encoded by LYS1.
- 2-oxoglutarate + L-valine => 3-methyl-2-oxobutanoate + L-glutamate in the cytoplasm. valine transaminase (EC 2.6.1.42), encoded by BAT2.
- 3-methyl-2-oxobutanoate + H+ => CO2 + isobutyraldehyde in the cytoplasm. 3-methyl-2-oxobutanoate decarboxylase (EC 4.1.1.-, 4.1.1.1, 4.1.1.43, 4.1.1.74), encoded by PDC6 or PDC1 or PDC5.
- H+ + isobutyraldehyde + NADPH => isobutanol + NADP(+) in the cytoplasm. aldehyde dehydrogenase (isobutyl alcohol, NADP) (EC 1.1.1.2), encoded by ADH7 or ADH6.
- H+ + isobutyraldehyde + NADH + 8.0515e-06 prot_W0TFU0 => isobutanol + NAD in the cytoplasm. aldehyde dehydrogenase (isobutyl alcohol, NAD) (No1), encoded by SFA1.
- 3-methyl-2-oxobutanoate + L-glutamate => 2-oxoglutarate + L-valine in the cytoplasm. valine transaminase (reversible) (EC 2.6.1.42), encoded by BAT2.
- 2-oxoglutarate + L-2-aminoadipate => 2-oxoadipic acid + L-glutamate in the cytoplasm. 2-aminoadipate transaminase (reversible) (EC 2.6.1.39, 2.6.1.57, 2.6.1.7), encoded by YER152C or ARO8 or BNA3.
- (S)-3-methyl-2-oxopentanoate + L-glutamate => 2-oxoglutarate + L-isoleucine in the cytoplasm. isoleucine transaminase (reversible) (EC 2.6.1.42), encoded by BAT2.
- 2-oxoglutarate + CO2 + NADPH => isocitrate + NADP(+) in the cytoplasm. isocitrate dehydrogenase (NADP) (reversible) (EC 1.1.1.42), encoded by IDP2.
- isocitrate => glyoxylate + succinate in the cytoplasm. isocitrate lyase (EC 4.1.3.1, 4.1.3.30), encoded by ICL1.
- glyoxylate + L-alanine => L-glycine + pyruvate in the cytoplasm. alanine glyoxylate aminotransferase (EC 2.6.1.44), encoded by AGX1.
- 5-phosphoribosylamine + ATP + L-glycine => 5-phospho-ribosyl-glycineamide + ADP + H+ + phosphate in the cytoplasm. phosphoribosylglycinamidine synthetase (EC 6.3.3.1, 6.3.4.13), encoded by ADE5,7.
- 10-formyl-THF + 5-phospho-ribosyl-glycineamide => 5'-phosphoribosyl-N-formylglycineamide + H+ + THF in the cytoplasm. glycinamide ribotide transformylase (EC 2.1.2.2), encoded by ADE8.
- 5'-phosphoribosyl-N-formylglycineamide + ATP + H2O + L-glutamine => 5'-phosphoribosyl-N-formylglycineamidine + ADP + H+ + L-glutamate + phosphate in the cytoplasm. 5'-phosphoribosylformyl glycinamidine synthetase (EC 6.3.5.3), encoded by ADE6.
- 5'-phosphoribosyl-N-formylglycineamidine + ATP => 5'-phosphoribosyl-5-aminoimidazole + ADP + 2 H+ + phosphate in the cytoplasm. phopshoribosylaminoimidazole synthetase (EC 6.3.3.1, 6.3.4.13), encoded by ADE5,7.
- 5'-phosphoribosyl-5-aminoimidazole + ATP + CO2 + H2O + 6.9444e-06 prot_W0T8A8 => ADP + H+ + phosphate + phosphoribosyl-carboxy-aminoimidazole in the cytoplasm. phosphoribosylaminoimidazole-carboxylase (No1), encoded by ADE2.
- ATP + L-aspartate + phosphoribosyl-carboxy-aminoimidazole => 5'-phosphoribosyl-4-(N-succinocarboxamide)-5-aminoimidazole + ADP + H+ + phosphate in the cytoplasm. phosphoribosyl amino imidazolesuccinocarbozamide synthetase (EC 6.3.2.6), encoded by ADE1.
- 5'-phosphoribosyl-4-(N-succinocarboxamide)-5-aminoimidazole + 3.7037e-05 prot_W0T7J6 => AICAR + fumarate in the cytoplasm. adenylosuccinate lyase (AICAR) (No1), encoded by ADE13.
- 10-formyl-THF + AICAR => phosphoribosyl-formamido-carboxamide + THF in the cytoplasm. phosphoribosylaminoimidazolecarboxamide formyltransferase (EC 2.1.2.3, 3.5.4.10), encoded by ADE16 or ADE17.
- phosphoribosyl-formamido-carboxamide => H2O + IMP in the cytoplasm. inosine monophosphate cyclohydrolase (EC 2.1.2.3, 3.5.4.10), encoded by ADE16 or ADE17.
- H2O + IMP + NAD => H+ + NADH + xanthosine-5-phosphate in the cytoplasm. IMP dehydrogenase (EC 1.1.1.205), encoded by IMD2 or IMD3 or IMD4.
- H2O + IMP => phosphoribosyl-formamido-carboxamide in the cytoplasm. inosine monophosphate cyclohydrolase (reversible) (EC 2.1.2.3, 3.5.4.10), encoded by ADE16 or ADE17.
- phosphoribosyl-formamido-carboxamide + THF => 10-formyl-THF + AICAR in the cytoplasm. phosphoribosylaminoimidazolecarboxamide formyltransferase (reversible) (EC 2.1.2.3, 3.5.4.10), encoded by ADE16 or ADE17.
- L-serine + THF => 5,10-methylenetetrahydrofolate + H2O + L-glycine in the cytoplasm. glycine hydroxymethyltransferase (EC 2.1.2.1), encoded by SHM2.
- 5,10-methylenetetrahydrofolate + H2O + L-glycine => L-serine + THF in the cytoplasm. glycine hydroxymethyltransferase (reversible) (EC 2.1.2.1), encoded by SHM2.
- L-serine => ammonium + pyruvate in the cytoplasm. L-serine deaminase (EC 4.3.1.17, 4.3.1.19), encoded by CHA1.
- H+ + pyruvate => acetaldehyde + CO2 in the cytoplasm. pyruvate decarboxylase (EC 4.1.1.-, 4.1.1.1, 4.1.1.43, 4.1.1.74), encoded by PDC6 or PDC1 or PDC5.
- 2 acetaldehyde => (R)-acetoin in the cytoplasm. acetaldehyde condensation (EC 4.1.1.-, 4.1.1.1, 4.1.1.43, 4.1.1.74), encoded by PDC6 or PDC1 or PDC5.
- acetaldehyde + H+ + pyruvate => (R)-acetoin + CO2 in the cytoplasm. pyruvate decarboxylase (acetoin-forming) (EC 4.1.1.-, 4.1.1.1, 4.1.1.43, 4.1.1.74), encoded by PDC6 or PDC1 or PDC5.
- acetaldehyde + H+ + NADH => ethanol + NAD in the cytoplasm. alcohol dehydrogenase, (acetaldehyde to ethanol) (EC 1.1.1.1), encoded by ADH5 or ADH1.
- ethanol + NAD => acetaldehyde + H+ + NADH in the cytoplasm. alcohol dehydrogenase (ethanol to acetaldehyde) (EC 1.1.1.1), encoded by ADH2.
- acetaldehyde + H2O + NAD => acetate + H+ + NADH in the cytoplasm. acetaldehyde dehydrogenase (EC 1.2.1.3), encoded by HFD1 or ALD2 or ALD5 or ALD4.
- L-tyrosine + pyruvate => 3-(4-hydroxyphenyl)pyruvate + L-alanine in the cytoplasm. tyrosine transaminase (reversible) (EC 2.6.1.57, 2.6.1.7), encoded by ARO9.
- 3-(4-hydroxyphenyl)pyruvate + L-alanine => L-tyrosine + pyruvate in the cytoplasm. tyrosine transaminase (EC 2.6.1.57, 2.6.1.7), encoded by ARO9.
- 2-oxoglutarate + L-tyrosine => 3-(4-hydroxyphenyl)pyruvate + L-glutamate in the cytoplasm. tyrosine transaminase (reversible) (EC 2.6.1.39, 2.6.1.57), encoded by ARO8.
- H+ + L-glutamate + 4.6874e-06 prot_W0TAN7 => CO2 + gamma-aminobutyrate in the cytoplasm. glutamate decarboxylase (No1), encoded by GAD1.
- L-glutamate + oxaloacetate => pmet_r_0216_REV in the cytoplasm. aspartate transaminase (reversible) (arm), encoded by AAT2 or AAT1.
- 4.8393e-07 prot_W0T8Z5 + pmet_r_0216_REV => 2-oxoglutarate + L-aspartate in the cytoplasm. aspartate transaminase (reversible) (No1), encoded by AAT2.
- 2-oxoglutarate + L-aspartate => pmet_r_0216 in the cytoplasm. aspartate transaminase (arm), encoded by AAT2 or AAT1.
- pmet_r_0216 + 8.6266e-07 prot_W0T8Z5 => L-glutamate + oxaloacetate in the cytoplasm. aspartate transaminase (No1), encoded by AAT2.
- ATP + oxaloacetate => ADP + CO2 + phosphoenolpyruvate in the cytoplasm. phosphoenolpyruvate carboxykinase (EC 4.1.1.49), encoded by PCK1.
- 3-phosphoshikimic acid + phosphoenolpyruvate + 8.2672e-06 prot_W0T9T0 => 5-O-(1-carboxyvinyl)-3-phosphoshikimic acid + phosphate in the cytoplasm. 3-phosphoshikimate 1-carboxyvinyltransferase (No1), encoded by ARO1.
- 5-O-(1-carboxyvinyl)-3-phosphoshikimic acid + 0.00031928 prot_W0TGD1 => chorismate + phosphate in the cytoplasm. chorismate synthase (No1), encoded by ARO2.
- chorismate + L-glutamine => anthranilate + H+ + L-glutamate + pyruvate in the cytoplasm. anthranilate synthase (EC 4.1.3.27), encoded by TRP2 and TRP3.
- chorismate + 7.6947e-07 prot_W0THU4 => prephenate in the cytoplasm. chorismate mutase (No1), encoded by ARO7.
- H+ + prephenate => CO2 + H2O + keto-phenylpyruvate in the cytoplasm. prephenate dehydratase (EC 4.2.1.51), encoded by PHA2.
- keto-phenylpyruvate + L-alanine => L-phenylalanine + pyruvate in the cytoplasm. phenylalanine transaminase (reversible) (EC 2.6.1.57, 2.6.1.7), encoded by ARO9.
- ADP + H+ + phosphoenolpyruvate + 1.1973e-06 prot_W0TDT2 => ATP + pyruvate in the cytoplasm. pyruvate kinase (No1), encoded by PYK2.
- H+ + NADH + oxaloacetate => (S)-malate + NAD in the cytoplasm. malate dehydrogenase, cytoplasmic (reversible) (EC 1.1.1.37), encoded by MDH2.
- (S)-malate + NAD => H+ + NADH + oxaloacetate in the cytoplasm. malate dehydrogenase, cytoplasmic (EC 1.1.1.37), encoded by MDH2.
- (S)-malate => fumarate + H2O in the cytoplasm. fumarase, cytoplasmic (reversible) (EC 4.2.1.2), encoded by FUM1.
- fumarate + H2O => (S)-malate in the cytoplasm. fumarase, cytoplasmic (EC 4.2.1.2), encoded by FUM1.
- fumarate + L-arginine => (N(omega)-L-arginino)succinic acid in the cytoplasm. argininosuccinate lyase (reversible) (EC 4.3.2.1), encoded by ARG4.
- (N(omega)-L-arginino)succinic acid => fumarate + L-arginine in the cytoplasm. argininosuccinate lyase (EC 4.3.2.1), encoded by ARG4.
- AMP + fumarate + 9.5785e-05 prot_W0T7J6 => adenylo-succinate in the cytoplasm. adenylosuccinate lyase (reversible) (No1), encoded by ADE13.
- adenylo-succinate + 3.7037e-05 prot_W0T7J6 => AMP + fumarate in the cytoplasm. adenylosuccinate lyase (No1), encoded by ADE13.
- H2O + L-arginine + 0.0010288 prot_W0TCC3 => ornithine + urea in the cytoplasm. arginase (No1), encoded by CAR1.
- carbamoyl phosphate + ornithine => H+ + L-citrulline + phosphate in the cytoplasm. ornithine carbamoyltransferase (EC 2.1.3.3), encoded by ARG3.
- ATP + L-aspartate + L-citrulline => (N(omega)-L-arginino)succinic acid + AMP + diphosphate + H+ in the cytoplasm. argininosuccinate synthase (EC 6.3.4.5), encoded by ARG1.
- (N(omega)-L-arginino)succinic acid + AMP + diphosphate + H+ => ATP + L-aspartate + L-citrulline in the cytoplasm. argininosuccinate synthase (reversible) (EC 6.3.4.5), encoded by ARG1.
- ATP + H2O + L-aspartate + L-glutamine => AMP + diphosphate + H+ + L-asparagine + L-glutamate in the cytoplasm. asparagine synthase (glutamine-hydrolysing) (EC 6.3.5.4), encoded by ASN2 or ASN1.
- H2O + L-asparagine => ammonium + L-aspartate in the cytoplasm. L-asparaginase (EC 3.5.1.1), encoded by ASP1.
- ATP + L-aspartate + 1.2237e-06 prot_W0TC56 => 4-phospho-L-aspartate + ADP in the cytoplasm. aspartate kinase (No1), encoded by HOM3.
- 4-phospho-L-aspartate + H+ + NADPH => L-aspartate 4-semialdehyde + NADP(+) + phosphate in the cytoplasm. aspartate-semialdehyde dehydrogenase (EC 1.2.1.11), encoded by HOM2.
- H+ + L-aspartate 4-semialdehyde + NADH => L-homoserine + NAD in the cytoplasm. homoserine dehydrogenase (NADH) (EC 1.1.1.3), encoded by HOM6.
- ATP + L-homoserine => ADP + H+ + O-phospho-L-homoserine in the cytoplasm. homoserine kinase (EC 2.7.1.39), encoded by THR1.
- H2O + O-phospho-L-homoserine => L-threonine + phosphate in the cytoplasm. threonine synthase (EC 4.2.3.1), encoded by THR4.
- L-threonine => 2-oxobutanoate + ammonium in the cytoplasm. L-threonine deaminase (EC 4.3.1.17, 4.3.1.19), encoded by CHA1.
- L-threonine => acetaldehyde + L-glycine in the cytoplasm. threonine aldolase (EC 4.1.2.48), encoded by GLY1.
- H+ + L-aspartate 4-semialdehyde + NADPH => L-homoserine + NADP(+) in the cytoplasm. homoserine dehydrogenase (NADP) (EC 1.1.1.3), encoded by HOM6.
- H+ + ornithine => CO2 + putrescine in the cytoplasm. ornithine decarboxylase (EC 4.1.1.17), encoded by SPE1.
- 2-oxoglutarate + ornithine + 1.4065e-07 prot_W0TDF9 => L-glutamate + L-glutamic 5-semialdehyde in the cytoplasm. ornithine transaminase (No1), encoded by CAR2.
- pmet_r_0216 + 8.6266e-07 prot_W0T718 => L-glutamate + oxaloacetate in the cytoplasm. aspartate transaminase (No2), encoded by AAT1.
- 4.8393e-07 prot_W0T718 + pmet_r_0216_REV => 2-oxoglutarate + L-aspartate in the cytoplasm. aspartate transaminase (reversible) (No2), encoded by AAT1.
- acetyl-CoA + glyoxylate + H2O + 1.7253e-06 prot_W0THE4 => (S)-malate + CoA + H+ in the cytoplasm. malate synthase (No1), encoded by MLS1.
- isocitrate => cis-aconitate + H2O in the cytoplasm. cis-aconitate(3-) to isocitrate (reversible) (EC 4.2.1.3), encoded by ACO1.
- cis-aconitate + H2O => isocitrate in the cytoplasm. cis-aconitate(3-) to isocitrate (EC 4.2.1.3), encoded by ACO1.
- cis-aconitate + H2O => citrate in the cytoplasm. citrate to cis-aconitate(3-), cytoplasmic (reversible) (EC 4.2.1.3), encoded by ACO1.
- citrate => cis-aconitate + H2O in the cytoplasm. citrate to cis-aconitate(3-), cytoplasmic (EC 4.2.1.3), encoded by ACO1.
- H2O + L-histidinol phosphate + 1.298e-07 prot_W0T4S5 => L-histidinol + phosphate in the cytoplasm. histidinol-phosphatase (No1), encoded by HIS2.
- H2O + L-histidinol + 2 NAD => 3 H+ + L-histidine + 2 NADH in the cytoplasm. histidinol dehydrogenase (EC 1.1.1.23, 3.5.4.19, 3.6.1.31), encoded by HIS4.
- ATP + shikimate + 4.6296e-06 prot_W0T9T0 => 3-phosphoshikimic acid + ADP + H+ in the cytoplasm. shikimate kinase (No1), encoded by ARO1.
- D-erythrose 4-phosphate + D-xylulose 5-phosphate + 2.851e-06 prot_W0THR5 => D-fructose 6-phosphate + glyceraldehyde 3-phosphate in the cytoplasm. transketolase 2 (No1), encoded by TKL2.
- ATP + D-fructose 6-phosphate + 7.7809e-07 prot_W0T4J4 => ADP + D-fructose 1,6-bisphosphate + H+ in the cytoplasm. phosphofructokinase (No1), encoded by PFK1.
- D-fructose 1,6-bisphosphate + H2O => D-fructose 6-phosphate + phosphate in the cytoplasm. fructose-bisphosphatase (EC 3.1.3.11), encoded by FBP1.
- D-fructose 6-phosphate + 4.2735e-07 prot_W0T4R5 => D-glucose 6-phosphate in the cytoplasm. glucose-6-phosphate isomerase (reversible) (No1), encoded by PGI1.
- D-glucose 6-phosphate => D-glucose 1-phosphate in the cytoplasm. phosphoglucomutase (EC 5.4.2.2), encoded by PGM2 or PGM1.
- D-glucose 1-phosphate => D-glucose 6-phosphate in the cytoplasm. phosphoglucomutase (reversible) (EC 5.4.2.2), encoded by PGM2 or PGM1.
- D-glucose 6-phosphate + 2.7778e-07 prot_W0T4R5 => D-fructose 6-phosphate in the cytoplasm. glucose-6-phosphate isomerase (No1), encoded by PGI1.
- D-fructose 6-phosphate + 1.9701e-06 prot_W0TDA2 => D-mannose 6-phosphate in the cytoplasm. mannose-6-phosphate isomerase (reversible) (No1), encoded by PMI40.
- D-mannose 6-phosphate + 1.3889e-05 prot_W0TDA2 => D-fructose 6-phosphate in the cytoplasm. mannose-6-phosphate isomerase (No1), encoded by PMI40.
- D-erythrose 4-phosphate + D-fructose 6-phosphate + 1.213e-05 prot_W0TCV6 => glyceraldehyde 3-phosphate + sedoheptulose 7-phosphate in the cytoplasm. transaldolase (reversible) (No1), encoded by TAL1.
- dihydroxyacetone phosphate + glyceraldehyde 3-phosphate + 0.13889 prot_W0T9W3 => D-fructose 1,6-bisphosphate in the cytoplasm. fructose-bisphosphate aldolase (reversible) (No1), encoded by FBA1.
- D-fructose 1,6-bisphosphate + 6.0386e-06 prot_W0T9W3 => dihydroxyacetone phosphate + glyceraldehyde 3-phosphate in the cytoplasm. fructose-bisphosphate aldolase (No1), encoded by FBA1.
- dihydroxyacetone phosphate + H+ + NADH + 7.1225e-07 prot_W0T4T5 => glycerol 3-phosphate + NAD in the cytoplasm. glycerol-3-phosphate dehydrogenase (NAD) (No1), encoded by GPD2.
- dihydroxyacetone phosphate + 5.5556e-07 prot_W0TDE9 => glyceraldehyde 3-phosphate in the cytoplasm. triose-phosphate isomerase (No1), encoded by TPI1.
- glyceraldehyde 3-phosphate + sedoheptulose 7-phosphate + 2.851e-06 prot_W0THR5 => D-xylulose 5-phosphate + ribose-5-phosphate in the cytoplasm. transketolase 1 (reversible) (No1), encoded by TKL2.
- D-xylulose 5-phosphate + ribose-5-phosphate + 2.851e-06 prot_W0THR5 => glyceraldehyde 3-phosphate + sedoheptulose 7-phosphate in the cytoplasm. transketolase 1 (No1), encoded by TKL2.
- D-fructose 6-phosphate + glyceraldehyde 3-phosphate + 2.851e-06 prot_W0THR5 => D-erythrose 4-phosphate + D-xylulose 5-phosphate in the cytoplasm. transketolase 2 (reversible) (No1), encoded by TKL2.
- D-erythrose 4-phosphate + dihydroxyacetone phosphate + 0.13889 prot_W0T9W3 => sedoheptulose 1,7-bisphosphate in the cytoplasm. sedoheptulose 1,7-bisphosphate D-glyceraldehyde-3-phosphate-lyase (reversible) (No1), encoded by FBA1.
- sedoheptulose 1,7-bisphosphate => phosphate + sedoheptulose 7-phosphate in the cytoplasm. sedoheptulose bisphosphatase (EC 3.1.3.37), encoded by SHB17.
- ATP + sedoheptulose 7-phosphate + 7.7809e-07 prot_W0T4J4 => ADP + H+ + sedoheptulose 1,7-bisphosphate in the cytoplasm. phosphofructokinase (s7p) (No1), encoded by PFK1.
- sedoheptulose 1,7-bisphosphate + 0.092593 prot_W0T9W3 => D-erythrose 4-phosphate + dihydroxyacetone phosphate in the cytoplasm. sedoheptulose 1,7-bisphosphate D-glyceraldehyde-3-phosphate-lyase (No1), encoded by FBA1.
- D-glyceraldehyde + dihydroxyacetone phosphate + 0.13889 prot_W0T9W3 => D-fructose 1-phosphate in the cytoplasm. D-fructose 1-phosphate D-glyceraldehyde-3-phosphate-lyase (reversible) (No1), encoded by FBA1.
- D-fructose 1-phosphate + 4.5687e-05 prot_W0T9W3 => D-glyceraldehyde + dihydroxyacetone phosphate in the cytoplasm. D-fructose 1-phosphate D-glyceraldehyde-3-phosphate-lyase (No1), encoded by FBA1.
- D-xylulose 5-phosphate + 2.1368e-07 prot_W0TD99 => D-ribulose 5-phosphate in the cytoplasm. ribulose 5-phosphate 3-epimerase (reversible) (No1), encoded by RPE1.
- D-ribulose 5-phosphate + 3.9683e-05 prot_W0TFQ0 => 2-hydroxy-3-oxobutyl phosphate + formate + H+ in the cytoplasm. 3,4-dihydroxy-2-butanone-4-phosphate synthase (No1), encoded by RIB3.
- 2-hydroxy-3-oxobutyl phosphate + 5-amino-6-(D-ribitylamino)uracil + 0.003655 prot_W0T644 => 6,7-dimethyl-8-(1-D-ribityl)lumazine + 2 H2O + phosphate in the cytoplasm. riboflavin synthase (No1), encoded by RIB4.
- 2 6,7-dimethyl-8-(1-D-ribityl)lumazine => 5-amino-6-(D-ribitylamino)uracil + riboflavin in the cytoplasm. riboflavin synthase (EC 2.5.1.9), encoded by RIB5.
- D-ribulose 5-phosphate + 2.1368e-07 prot_W0TD99 => D-xylulose 5-phosphate in the cytoplasm. ribulose 5-phosphate 3-epimerase (No1), encoded by RPE1.
- glyceraldehyde 3-phosphate + 1.6633e-08 prot_W0TDE9 => dihydroxyacetone phosphate in the cytoplasm. triose-phosphate isomerase (reversible) (No1), encoded by TPI1.
- ribose-5-phosphate => alpha-D-ribose 1-phosphate(2-) in the cytoplasm. phosphopentomutase (reversible) (EC 5.4.2.2, 5.4.2.7), encoded by PGM1 or PGM2 or PRM15.
- alpha-D-ribose 1-phosphate(2-) => ribose-5-phosphate in the cytoplasm. phosphopentomutase (EC 5.4.2.2, 5.4.2.7), encoded by PGM1 or PGM2 or PRM15.
- ribose-5-phosphate => D-ribulose 5-phosphate in the cytoplasm. ribose-5-phosphate isomerase (reversible) (EC 5.3.1.6), encoded by RKI1.
- alpha-D-ribose 1-phosphate(2-) + guanine + 1.7581e-06 prot_W0TEM5 => guanosine + phosphate in the cytoplasm. guanosine phosphorylase (reversible) (No1), encoded by PNP1.
- guanosine + phosphate + 4.7081e-06 prot_W0TEM5 => alpha-D-ribose 1-phosphate(2-) + guanine in the cytoplasm. guanosine phosphorylase (No1), encoded by PNP1.
- alpha-D-ribose 1-phosphate(2-) + hypoxanthine + 2.1872e-06 prot_W0TEM5 => inosine + phosphate in the cytoplasm. inosine phosphorylase (reversible) (No1), encoded by PNP1.
- inosine + phosphate + 2.3343e-06 prot_W0TEM5 => alpha-D-ribose 1-phosphate(2-) + hypoxanthine in the cytoplasm. inosine phosphorylase (No1), encoded by PNP1.
- hypoxanthine + PRPP => diphosphate + IMP in the cytoplasm. hypoxanthine phosphoribosyltransferase (Hypoxanthine) (EC 2.4.2.8), encoded by HPT1.
- guanine + PRPP => diphosphate + GMP in the cytoplasm. guanine phosphoribosyltransferase (EC 2.4.2.8), encoded by HPT1.
- D-mannose 6-phosphate + 2.775e-05 prot_W0TE22 => D-mannose 1-phosphate in the cytoplasm. phosphomannomutase (reversible) (No1), encoded by SEC53.
- D-mannose 1-phosphate + GTP + H+ => diphosphate + GDP-alpha-D-mannose in the cytoplasm. mannose-1-phosphate guanylyltransferase (EC 2.7.7.13), encoded by PSA1.
- D-mannose 1-phosphate + 6.3131e-05 prot_W0TE22 => D-mannose 6-phosphate in the cytoplasm. phosphomannomutase (No1), encoded by SEC53.
- 5.2411e-07 prot_W0T6W1 + pmet_r_0893_REV => 3-phosphonato-D-glycerate(3-) in the cytoplasm. phosphoglycerate mutase (reversible) (No2), encoded by GPM1.
- 5.2411e-07 prot_W0T6W1 + pmet_r_0893 => 2-phospho-D-glyceric acid in the cytoplasm. phosphoglycerate mutase (No2), encoded by GPM1.
- ATP + PRPP => 5-phosphoribosyl-ATP + diphosphate in the cytoplasm. ATP phosphoribosyltransferase (EC 2.4.2.17), encoded by HIS1.
- 5-phosphoribosyl-ATP + H2O => 1-(5-phosphoribosyl)-5'-AMP + diphosphate + H+ in the cytoplasm. phosphoribosyl-ATP pyrophosphatase (EC 1.1.1.23, 3.5.4.19, 3.6.1.31), encoded by HIS4.
- 1-(5-phosphoribosyl)-5'-AMP + H2O => 1-(5-phospho-D-ribosyl)-5-[(5-phospho-D-ribosylamino)methylideneamino]imidazole-4-carboxamide in the cytoplasm. phosphoribosyl-AMP cyclohydrolase (EC 1.1.1.23, 3.5.4.19, 3.6.1.31), encoded by HIS4.
- 1-(5-phospho-D-ribosyl)-5-[(5-phospho-D-ribosylamino)methylideneamino]imidazole-4-carboxamide + 8.6806e-06 prot_W0TE83 => 5-[(5-phospho-1-deoxy-D-ribulos-1-ylamino)methylideneamino]-1-(5-phospho-D-ribosyl)imidazole-4-carboxamide in the cytoplasm. 1-(5-phosphoribosyl)-5-[(5-phosphoribosylamino)methylideneamino)imidazole-4-carboxamide isomerase (No1), encoded by HIS6.
- 5-[(5-phospho-1-deoxy-D-ribulos-1-ylamino)methylideneamino]-1-(5-phospho-D-ribosyl)imidazole-4-carboxamide + L-glutamine + 4.4452e-08 prot_W0T7V7 => AICAR + D-erythro-1-(imidazol-4-yl)glycerol 3-phosphate + H+ + L-glutamate in the cytoplasm. Imidazole-glycerol-3-phosphate synthase (No1), encoded by HIS7.
- D-erythro-1-(imidazol-4-yl)glycerol 3-phosphate + 2.7778e-07 prot_W0TAM2 => 3-(imidazol-4-yl)-2-oxopropyl dihydrogen phosphate + H2O in the cytoplasm. imidazoleglycerol-phosphate dehydratase (No1), encoded by HIS3.
- H2O + L-glutamine + PRPP + 9.7982e-05 prot_W0T3E2 => 5-phosphoribosylamine + diphosphate + L-glutamate in the cytoplasm. phosphoribosylpyrophosphate amidotransferase (No1), encoded by ADE4.
- 2-methylbutanal + H+ + NADH + 8.0515e-06 prot_W0TFU0 => 2-methylbutanol + NAD in the cytoplasm. aldehyde dehydrogenase (2-methylbutanol, NAD) (No1), encoded by SFA1.
- ATP + H+ + L-2-aminoadipate + NADPH => AMP + diphosphate + L-allysine + NADP(+) in the cytoplasm. L-aminoadipate-semialdehyde dehydrogenase (NADPH) (EC 1.2.1.31, 1.2.1.95, 2.7.8.7), encoded by LYS2 and LYS5.
- 3-methylbutanal + H+ + NADH + 8.0515e-06 prot_W0TFU0 => isoamylol + NAD in the cytoplasm. aldehyde dehydrogenase (isoamyl alcohol, NAD) (No1), encoded by SFA1.
- 2 acetyl-CoA => acetoacetyl-CoA + CoA in the cytoplasm. acetyl-CoA C-acetyltransferase (EC 2.3.1.9), encoded by ERG10.
- acetoacetyl-CoA + CoA => 2 acetyl-CoA in the cytoplasm. acetyl-CoA C-acetyltransferase (reversible) (EC 2.3.1.9), encoded by ERG10.
- acetyl-CoA + ATP + bicarbonate => ADP + H+ + malonyl-CoA + phosphate in the cytoplasm. acetyl-CoA carboxylase, reaction (EC 6.3.4.14), encoded by BPL1 and ACC1.

Subsystem: Biosynthesis of secondary metabolites